One subsystem of Worm-GEM, a genome-scale metabolic model of Caenorhabditis elegans, version 2.1.0: 21 reactions and 8 genes.

- 2 H+ + HMG-CoA + 2 NADPH -> (R)-mevalonate + CoA + 2 NADP+ in the cytosol. (R)-Mevalonate:NADP+ oxidoreductase (CoA acylating) (EC 1.1.1.34), encoded by hmgr-1. PMID 10698924, 11108725, 12454262, 3745272, 3883347.
- (R)-mevalonate + ATP -> (R)-5-phosphomevalonate + ADP + H+ in the cytosol. ATP:(R)-mevalonate 5-phosphotransferase (EC 2.7.1.36), encoded by mvk-1. PMID 1377680, 14730012, 11108725, 11111075, 12121718, 17180682, 7904598.
- (R)-5-diphosphomevalonate + ADP <-> (R)-5-phosphomevalonate + ATP in the cytosol. ATP:(R)-5-phosphomevalonate phosphotransferase (EC 2.7.4.2), encoded by F32D8.13. PMID 16519518, 14729858, 10191291, 11108725, 12121718, 17180682, 8663599.
- isopentenyl-pPP -> dimethylallyl-PP in the cytosol. isopentenyl-diphosphate Delta3-Delta2-isomerase (EC 5.3.3.2), encoded by idi-1. PMID 8806705, 11108725, 12121718, 17180682.
- H+ + NADPH + O2 + squalene -> H2O + NADP+ + squalene 2,3-oxide in the cytosol. squalene,NADPH-hemoprotein:oxygen oxidoreductase (2,3-epoxidizing) (EC 1.14.14.17), no gene assigned. PMID 10666321, 10484604, 11108725, 7946524, 8993542. reaction added by gap filling
- squalene 2,3-oxide -> lanosterol in the cytosol. (S)-2,3-Epoxysqualene mutase (cyclizing, lanosterol-forming) (EC 5.4.99.7), no gene assigned. PMID 8593458, 5918048, 10484604, 11108725, 7639730, 7946524, 8993542. reaction added by gap filling
- 4,4-dimethyl-5alpha-cholesta-8,14,24-trien-3beta-ol + H+ + NADPH -> 14-demethyllanosterol + NADP+ in the cytosol. 4,4-dimethyl-5a-cholesta-8,24-dien-3b-ol:NADP+ D14-oxidoreductase (EC 1.3.1.70), encoded by dhcr-7. PMID 16784888, 11969204, 7946524.
- 14-demethyllanosterol + H+ + NADPH + O2 -> 4alpha-hydroxymethyl-4beta-methyl-5alpha-cholesta-8,24-dien-3beta-ol + H2O + NADP+ in the cytosol. 14-demethyllanosterol,ferrocytochrome-b5:oxygen oxidoreductase (hydroxylating) (EC 1.14.18.9), encoded by F49E12.10.
- 4alpha-hydroxymethyl-4beta-methyl-5alpha-cholesta-8,24-dien-3beta-ol + H+ + NADPH + O2 -> 4alpha-formyl-4beta-methyl-5alpha-cholesta-8,24-dien-3beta-ol + 2 H2O + NADP+ in the cytosol. 4alpha-methylsterol monooxygenase (EC 1.14.18.9), encoded by F49E12.10.
- 4alpha-formyl-4beta-methyl-5alpha-cholesta-8,24-dien-3beta-ol + H+ + NADPH + O2 -> 4alpha-carboxy-4beta-methyl-5alpha-cholesta-8,24-dien-3beta-ol + H2O + NADP+ in the cytosol. 4alpha-methylsterol monooxygenase (EC 1.14.18.9), encoded by F49E12.10.
- 4alpha-carboxy-4beta-methyl-5alpha-cholesta-8,24-dien-3beta-ol + NADP+ -> 3-keto-4-methylzymosterol + CO2 + H+ + NADPH in the cytosol. NAD(P) dependent steroid dehydrogenase-like (EC 1.1.1.170), encoded by hsd-1. PMID 10369263, 11969204, 12837764, 14506130, 7946524.
- 3-keto-4-methylzymosterol + H+ + NADPH <-> 4alpha-methylzymosterol + NADP+ in the cytosol. 4alpha-methylzymosterol:NADP+ 3-oxidoreductase (EC 1.1.1.270), no gene assigned. PMID 11969204, 10544267, 12732193, 12829805. reaction added by gap filling
- 4alpha-methylzymosterol + H+ + NADPH + O2 -> 4alpha-hydroxymethyl-5alpha-cholesta-8,24-dien-3beta-ol + H2O + NADP+ in the cytosol. 4alpha-methylsterol monooxygenase (4alpha-methylzymosterol) (EC 1.14.18.9), encoded by F49E12.10.
- 4alpha-hydroxymethyl-5alpha-cholesta-8,24-dien-3beta-ol + H+ + NADPH + O2 -> 4alpha-formyl-5alpha-cholesta-8,24-dien-3beta-ol + 2 H2O + NADP+ in the cytosol. 4alpha-methylsterol monooxygenase (EC 1.14.18.9), encoded by F49E12.10.
- 4alpha-formyl-5alpha-cholesta-8,24-dien-3beta-ol + H+ + NADPH + O2 -> 4alpha-carboxy-5alpha-cholesta-8,24-dien-3beta-ol + H2O + NADP+ in the cytosol. 4alpha-methylsterol monooxygenase (EC 1.14.18.9), encoded by F49E12.10.
- 4alpha-carboxy-5alpha-cholesta-8,24-dien-3beta-ol + NADP+ -> CO2 + H+ + NADPH + 5alpha-cholesta-8,24-dien-3-one in the cytosol. NAD(P) dependent steroid dehydrogenase-like (EC 1.1.1.170), encoded by hsd-1. PMID 14506130.
- H+ + NADPH + 5alpha-cholesta-8,24-dien-3-one -> NADP+ + zymosterol in the cytosol. hydroxysteroid 17-beta dehydrogenase (5alpha-cholesta-8,24-dien-3-one) (EC 1.1.1.270), no gene assigned. PMID 11969204. reaction added by gap filling
- zymosterol -> 5alpha-cholesta-7,24-dien-3beta-ol in the cytosol. delta8,24-Cholestadien-3beta-ol delta7-delta8-isomerase (EC 5.3.3.5), no gene assigned. PMID 10391218, 10391219, 12133002, 2422166, 7946524. reaction added by gap filling
- 4alpha-carboxy-4beta-methyl-5alpha-cholesta-8,24-dien-3beta-ol + NAD+ -> 3-keto-4-methylzymosterol + CO2 + H+ + NADH in the cytosol. NAD(P) dependent steroid dehydrogenase-like (EC 1.1.1.170), encoded by hsd-1. PMID 14506130, 10369263, 11969204, 12837764, 7946524.
- 7-dehydrodesmosterol + H+ + NADPH -> desmosterol + NADP+ in the cytosol. 7-dehydrocholesterol reductase (7-dehydrodesmosterol) (EC 1.3.1.21), encoded by dhcr-7. PMID 9465114, 15670717, 11111101.
- desmosterol + H+ + NADPH -> cholesterol + NADP+ in the cytosol. cholesterol:NADP+ Delta24-oxidoreductase (EC 1.3.1.72), encoded by dhcr-24. PMID 11519011, 15670717, 7946524, 9465114.

Subsystem: Cholesterol biosynthesis 1 (Bloch pathway)